Organism: Lachnotalea glycerini. Proteins placed by automatic annotation (unreviewed entries).

Sub-pathway: L-isoleucine from 2-oxobutanoate
Step 1 of 4: acetolactate synthase (EC 2.2.1.6). Genes: CG710_013405 (A0A255IAA6), CG710_011710 (A0A255IB36), ilvB (CG710_017105, A0A371JB42), ilvB (CG710_011715, A0A371JE49)
  2 pyruvate + H(+) = (2S)-2-acetolactate + CO2 [RHEA:25249]
Step 2 of 4: ketol-acid reductoisomerase (NADP(+)) (EC 1.1.1.86); ketol-acid reductoisomerase [NAD(P)(+)] (EC 1.1.1.383). Genes: ilvC (CG710_013410, A0A255IAK7)
  (2R)-2,3-dihydroxy-3-methylbutanoate + NADP(+) = (2S)-2-acetolactate + NADPH + H(+) [RHEA:22068]
  (2R,3R)-2,3-dihydroxy-3-methylpentanoate + NADP(+) = (S)-2-ethyl-2-hydroxy-3-oxobutanoate + NADPH + H(+) [RHEA:13493]
Step 3 of 4: dihydroxy-acid dehydratase (EC 4.2.1.9). Genes: ilvD (CG710_017110, A0A371JB27)
  (2R)-2,3-dihydroxy-3-methylbutanoate = 3-methyl-2-oxobutanoate + H2O [RHEA:24809]
  (2R,3R)-2,3-dihydroxy-3-methylpentanoate = (S)-3-methyl-2-oxopentanoate + H2O [RHEA:27694]
Step 4 of 4: branched-chain-amino-acid transaminase (EC 2.6.1.42). Genes: CG710_009950 (A0A255INV7)
  L-leucine + 2-oxoglutarate = 4-methyl-2-oxopentanoate + L-glutamate [RHEA:18321]
  L-isoleucine + 2-oxoglutarate = (S)-3-methyl-2-oxopentanoate + L-glutamate [RHEA:24801]
  L-valine + 2-oxoglutarate = 3-methyl-2-oxobutanoate + L-glutamate [RHEA:24813]

Pathway: L-isoleucine biosynthesis (amino-acid biosynthesis) in Lachnotalea glycerini.
